Gut microbiome atlas model msp_0612: Nitrotoluene degradation
Organism: unclassified Oscillospiraceae (metagenomic species pangenome msp_0612)
3 reactions.
The model file names no subsystems; reactions are grouped by the subsystem or pathway that their identifiers have in BiGG, VMH, KEGG or MetaCyc, so a group may be only a fragment of its pathway.

1. rxn07804, EC 1.-.-.-
   2 NADPH + 2 H+ + Trinitrotoluene -> H2O + 2 NADP + 4-Hydroxylamino-2,6-dinitrotoluene  (cytosol)

2. rxn07807, EC 1.-.-.-
   2 NADH + 2 H+ + Trinitrotoluene -> H2O + 2 NAD + 4-Hydroxylamino-2,6-dinitrotoluene  (cytosol)

3. rxn07832, EC 1.-.-.-
   2 NADH + 2 H+ + Trinitrotoluene <-> H2O + 2 NAD + 2-Hydroxylamino-4,6-dinitrotoluene  (cytosol)